UDP-alpha-D-xylose biosynthesis in Nonomuraea deserti

Class: Nucleotide-sugar biosynthesis. Proteins placed by automatic annotation (unreviewed entries).

Other members. Genes: E1292_17930 (A0A4R4VH29)
